5-phospho-alpha-D-ribose 1-diphosphate biosynthesis in Aeromicrobium phoceense

Class: Metabolic intermediate biosynthesis. Proteins placed by automatic annotation (unreviewed entries).

Sub-pathway: 5-phospho-alpha-D-ribose 1-diphosphate from D-ribose 5-phosphate (route I)
Step 1 of 1: ribose-phosphate diphosphokinase (EC 2.7.6.1). Genes: prs (H1W00_06475, A0A838XH80)
  D-ribose 5-phosphate + ATP = 5-phospho-alpha-D-ribose 1-diphosphate + AMP + H(+) [RHEA:15609]
